Organism: Linum usitatissimum
Source: PlantRegMap

Targets with a motif in a conserved element (120):
Lus10001670.g, Lus10024527.g, Lus10004637.g, Lus10039798.g, Lus10018797.g, Lus10036860.g, Lus10014188.g, Lus10042456.g, Lus10005756.g, Lus10026855.g, Lus10022490.g, Lus10003701.g, Lus10002129.g, Lus10023083.g, Lus10020939.g, Lus10010657.g, Lus10024447.g, Lus10003193.g, Lus10027331.g, Lus10043178.g, Lus10015908.g, Lus10003810.g, Lus10041636.g, Lus10010137.g, Lus10037070.g,
Lus10042447.g, Lus10011308.g, Lus10008545.g, Lus10021058.g, Lus10041706.g, Lus10006696.g, Lus10042448.g, Lus10035193.g, Lus10007124.g, Lus10034411.g, Lus10033309.g, Lus10011166.g, Lus10039175.g, Lus10028214.g, Lus10038666.g, Lus10012233.g, Lus10015251.g, Lus10039831.g, Lus10039137.g, Lus10026679.g, Lus10017999.g, Lus10022489.g, Lus10023372.g, Lus10006715.g, Lus10032834.g,
Lus10014144.g, Lus10040599.g, Lus10039176.g, Lus10032435.g, Lus10013353.g, Lus10037060.g, Lus10038280.g, Lus10036417.g, Lus10031503.g, Lus10006716.g, Lus10014270.g, Lus10030454.g, Lus10018955.g, Lus10024084.g, Lus10039338.g, Lus10021681.g, Lus10003901.g, Lus10005410.g, Lus10026535.g, Lus10041865.g, Lus10039076.g, Lus10009275.g, Lus10034787.g, Lus10002128.g, Lus10038375.g,
Lus10010465.g, Lus10006702.g, Lus10007449.g, Lus10018971.g, Lus10014738.g, Lus10038369.g, Lus10032022.g, Lus10007946.g, Lus10017334.g, Lus10002469.g, Lus10004076.g, Lus10006301.g, Lus10032376.g, Lus10009880.g, Lus10029086.g, Lus10015891.g, Lus10036230.g, Lus10029316.g, Lus10043310.g, Lus10014688.g, Lus10001586.g, Lus10029441.g, Lus10012367.g, Lus10034747.g, Lus10004098.g,
Lus10008224.g, Lus10004526.g, Lus10040494.g, Lus10017028.g, Lus10042918.g, Lus10035742.g, Lus10029905.g, Lus10024217.g, Lus10005470.g, Lus10018596.g, Lus10017109.g, Lus10016669.g, Lus10041651.g, Lus10004170.g, Lus10039032.g, Lus10013892.g, Lus10007775.g, Lus10016924.g, Lus10014632.g, Lus10004496.g

Regulon: Lus10005325.g targets
